One subsystem of EMBL GEMs Owenweeksia hongkongensis DSM 17368, a genome-scale metabolic model of Owenweeksia hongkongensis DSM 17368: 6 reactions and 3 genes.
The model file names no subsystems; reactions are grouped by the subsystem or pathway that their identifiers have in BiGG, VMH, KEGG or MetaCyc, so a group may be only a fragment of its pathway.

- Allantoin + H2O → Allantoate + H+ in the cytosol. Allantoinase (EC 3.5.2.5), encoded by WP_014202303.1.
- CO2 + 5,10-Methylenetetrahydrofolate + NADH + Ammonium → Glycine + NAD+ + 5,6,7,8-Tetrahydrofolate in the cytosol. GLYCL 2 (EC 2.1.2.10), encoded by WP_014201385.1.
- CO2 + H2O ⇌ Carbonic acid in the cytosol. Carboxylic acid dissociation, encoded by WP_014200947.1.
- 3 Ubiquinol-8 [cytosol] + 2 H+ [periplasm] + Nitrite [periplasm] → 3 Ubiquinone-8 [cytosol] + 2 H2O [periplasm] + Ammonium [periplasm]. Nitrite Reductase (Ubiquinole-8, periplasm), no gene assigned.
- 3 Menaquinol 8 [cytosol] + 2 H+ [periplasm] + Nitrite [periplasm] → 3 Menaquinone 8 [cytosol] + 2 H2O [periplasm] + Ammonium [periplasm]. Nitrite Reductase (Menaquinole-8, periplasm), no gene assigned.
- 2 H+ + H2O + (-)-Ureidoglycolate → CO2 + Glyoxylate + 2 Ammonium in the cytosol. Ureidoglycolate hydrolase (EC 3.5.3.19), no gene assigned.

Subsystem: Nitrogen metabolism